Organism: Oryza alta
Source: MapMan bin assignment (PLAZA 5.0)

Genes assigned to this bin (4):
GWHGAZTO040296, GWHGAZTO054243, GWHGAZTO003877, GWHGAZTO056218

MapMan bin: Lipid metabolism > lipid degradation > phospholipase activities > phospholipase A1 activities > phosphatidylglycerol lipase (PLIP1)
Identifier: 5.7.2.1.3
Parent bin: Lipid metabolism > lipid degradation > phospholipase activities > phospholipase A1 activities
